Gluconeogenesis in Anaerococcus obesiensis

Class: Carbohydrate biosynthesis. Proteins placed by automatic annotation (unreviewed entries).

Member: fructose-bisphosphatase (EC 3.1.3.11). Genes: fbp (I6H46_04910, A0A7T7ZWD3)
  beta-D-fructose 1,6-bisphosphate + H2O = beta-D-fructose 6-phosphate + phosphate [RHEA:11064]
Member: glucose-6-phosphate isomerase (EC 5.3.1.9). Genes: pgi (I6H46_02405, A0A7T7ZVX3)
  alpha-D-glucose 6-phosphate = beta-D-fructose 6-phosphate [RHEA:11816]
Member: triose-phosphate isomerase (EC 5.3.1.1). Genes: tpiA (I6H46_08480, A0A7T7UTD6)
  D-glyceraldehyde 3-phosphate = dihydroxyacetone phosphate [RHEA:18585]
Member: L-serine ammonia-lyase (EC 4.3.1.17). Genes: sdaAB (I6H46_08985, A0A7T7UTL5), sdaAB (I6H46_03375, A0A7T7UUW3)
  L-serine = pyruvate + NH4(+) [RHEA:19169]
